Galactose metabolism in Streptococcus downei F0415
Subsystem of AGORA2 Streptococcus downei F0415, a genome-scale metabolic model of Streptococcus downei F0415, version 2.01. It holds 9 reactions and 8 genes.

- H2O + Lactose 6-phosphate ⇌ 6-Phospho-D-galactose + D-glucose in the cytosol. 6-phospho-beta-galactosidase (EC 3.2.1.85), no gene assigned.
- H2O + Lactose 6-phosphate ⇌ 6-Phospho-D-galactose + beta D-glucose in the cytosol. 6-phospho-beta-galactosidase (EC 3.2.1.85), encoded by Streptococcus_downei_F0415__.RAST.CDS.621.
- 6-Phospho-D-galactose ⇌ D-Tagatose 6-phosphate in the cytosol. galactose-6-phosphate isomerase (EC 5.3.1.26), encoded by Streptococcus_downei_F0415__.RAST.CDS.615 or Streptococcus_downei_F0415__.RAST.CDS.616.
- ATP + D-Galactose → ADP + D-galactopyranose 1-phosphate + H+ in the cytosol. Galactokinase (EC 2.7.1.6), no gene assigned.
- D-galactopyranose 1-phosphate + H+ + UTP ⇌ Diphosphate + UDP-D-galactose(2-) in the cytosol. Galactose-1-Phosphate Uridylyltransferase (EC 2.7.7.10, 2.7.7.64), encoded by Streptococcus_downei_F0415__.RAST.CDS.609 or Streptococcus_downei_F0415__.RAST.CDS.1799.
- UDPglucose ⇌ UDP-D-galactose(2-) in the cytosol. UDPglucose 4-Epimerase (EC 5.1.3.2), encoded by Streptococcus_downei_F0415__.RAST.CDS.610.
- D-galactopyranose 1-phosphate + UDPglucose ⇌ D-Glucose 1-phosphate + UDP-D-galactose(2-) in the cytosol. UDPglucose-Hexose-1-Phosphate Uridylyltransferase (EC 2.7.7.12), no gene assigned.
- D-Glucose 1-phosphate + H+ + UTP ⇌ Diphosphate + UDPglucose in the cytosol. UTP-Glucose-1-Phosphate Uridylyltransferase (EC 2.7.7.9), encoded by Streptococcus_downei_F0415__.RAST.CDS.1176.
- D-Tagatose 1,6-biphosphate ⇌ Dihydroxyacetone phosphate + Glyceraldehyde 3-phosphate in the cytosol. Tagatose-bisphosphate aldolase (EC 4.1.2.40), encoded by Streptococcus_downei_F0415__.RAST.CDS.617.